Organism: Candidatus Neptunochlamydia REUL1, genome GCF_963457595.1 (Chlamydiota); 1 of 12 orthologous groups of one pathway present.

- ArgE, Acetylornithine deacetylase (COG0624; EC 3.5.1.16): R2I63_RS07925 (WP_316356508.1, 457 aa)
  N(2)-acetyl-L-ornithine + H2O = L-ornithine + acetate
Not found in this genome: ArgA (COG1246), ArgJ (COG1364), ArgB (COG0548), ArgC (COG0002), ArgD (COG0160), ArgD (COG4992), CarA (COG0505), CarB (COG0458), ArgF (COG0078), ArgG (COG0137), ArgH (COG0165)

Pathway or system: Arginine biosynthesis.
